Organism: Quercus lobata
Source: MapMan bin assignment (PLAZA 5.0)

Genes assigned to this bin (1):
- LOC115960186 (xyloglucan galactosyltransferase MUR3-like)

MapMan bin: Cell wall organisation > hemicellulose > xyloglucan > biosynthesis > 1,2-beta-galactosyltransferase (MUR3)
Identifier: 21.2.1.1.3
Parent bin: Cell wall organisation > hemicellulose > xyloglucan > biosynthesis
